L-histidine biosynthesis in Chryseobacterium aquaticum

Class: Amino-acid biosynthesis. Proteins placed by automatic annotation (unreviewed entries).

Sub-pathway: L-histidine from 5-phospho-alpha-D-ribose 1-diphosphate
Step 1 of 9: ATP phosphoribosyltransferase (EC 2.4.2.17). Genes: hisG (AR438_08440, A0A0Q3LSN9)
  1-(5-phospho-beta-D-ribosyl)-ATP + diphosphate = 5-phospho-alpha-D-ribose 1-diphosphate + ATP [RHEA:18473]
Step 3 of 9: phosphoribosyl-AMP cyclohydrolase (EC 3.5.4.19); phosphoribosyl-ATP diphosphatase (EC 3.6.1.31). Genes: hisI (AR438_08475, A0A0Q3HS95)
  1-(5-phospho-beta-D-ribosyl)-5'-AMP + H2O = 1-(5-phospho-beta-D-ribosyl)-5-[(5-phospho-beta-D-ribosylamino)methylideneamino]imidazole-4-carboxamide [RHEA:20049]
  1-(5-phospho-beta-D-ribosyl)-ATP + H2O = 1-(5-phospho-beta-D-ribosyl)-5'-AMP + diphosphate + H(+) [RHEA:22828]
Step 4 of 9: 1-(5-phosphoribosyl)-5-[(5-phosphoribosylamino)methylideneamino]imidazole-4-carboxamide isomerase (EC 5.3.1.16). Genes: hisA (AR438_08465, A0A0Q3P7M7)
  1-(5-phospho-beta-D-ribosyl)-5-[(5-phospho-beta-D-ribosylamino)methylideneamino]imidazole-4-carboxamide = 5-[(5-phospho-1-deoxy-D-ribulos-1-ylimino)methylamino]-1-(5-phospho-beta-D-ribosyl)imidazole-4-carboxamide [RHEA:15469]
Step 5 of 9: imidazole glycerol-phosphate synthase (EC 4.3.2.10). Genes: hisF (AR438_08470, A0A0Q3HSI0)
  5-[(5-phospho-1-deoxy-D-ribulos-1-ylimino)methylamino]-1-(5-phospho-beta-D-ribosyl)imidazole-4-carboxamide + L-glutamine = D-erythro-1-(imidazol-4-yl)glycerol 3-phosphate + 5-amino-1-(5-phospho-beta-D-ribosyl)imidazole-4-carboxamide + L-glutamate + H(+) [RHEA:24793]
Step 5 of 9: imidazole glycerol-phosphate synthase (EC 4.3.2.10); glutaminase (EC 3.5.1.2). Genes: hisH (AR438_08460, A0A0Q3HSY0)
  5-[(5-phospho-1-deoxy-D-ribulos-1-ylimino)methylamino]-1-(5-phospho-beta-D-ribosyl)imidazole-4-carboxamide + L-glutamine = D-erythro-1-(imidazol-4-yl)glycerol 3-phosphate + 5-amino-1-(5-phospho-beta-D-ribosyl)imidazole-4-carboxamide + L-glutamate + H(+) [RHEA:24793]
  L-glutamine + H2O = L-glutamate + NH4(+) [RHEA:15889]
Step 6 of 9: imidazoleglycerol-phosphate dehydratase (EC 4.2.1.19); histidinol-phosphatase (EC 3.1.3.15). Genes: hisB (AR438_08455, A0A0Q3KNB4)
  D-erythro-1-(imidazol-4-yl)glycerol 3-phosphate = 3-(imidazol-4-yl)-2-oxopropyl phosphate + H2O [RHEA:11040]
  L-histidinol phosphate + H2O = L-histidinol + phosphate [RHEA:14465]
Step 7 of 9: histidinol-phosphate transaminase (EC 2.6.1.9). Genes: hisC (AR438_08450, A0A0Q3K7K0)
  L-histidinol phosphate + 2-oxoglutarate = 3-(imidazol-4-yl)-2-oxopropyl phosphate + L-glutamate [RHEA:23744]
Step 9 of 9: histidinol dehydrogenase (EC 1.1.1.23). Genes: hisD (AR438_08445, A0A0Q3SK45)
  L-histidinol + 2 NAD(+) + H2O = L-histidine + 2 NADH + 3 H(+) [RHEA:20641]
